# Lipid metabolism > fatty acid biosynthesis > citrate shuttle > ATP-dependent citrate lyase heterodimer

Organism: Triticum aestivum
Source: MapMan bin assignment (PLAZA 5.0)

Lipid metabolism > fatty acid biosynthesis > citrate shuttle > ATP-dependent citrate lyase heterodimer > alpha chain (6):
- LOC123096815 (ATP-citrate synthase alpha chain protein 2)
- LOC123102535 (ATP-citrate synthase alpha chain protein 3)
- LOC123086241 (ATP-citrate synthase alpha chain protein 2)
- LOC123110723 (ATP-citrate synthase alpha chain protein 3)
- LOC123119724 (ATP-citrate synthase alpha chain protein 3)
- LOC123091785 (ATP-citrate synthase alpha chain protein 2)

Lipid metabolism > fatty acid biosynthesis > citrate shuttle > ATP-dependent citrate lyase heterodimer > beta chain (6):
LOC123078214, LOC123157439, LOC123061175, LOC123164448, LOC123069747, LOC123148541

Identifier: 5.1.1.2
Parent bin: Lipid metabolism > fatty acid biosynthesis > citrate shuttle
Child terms with annotated genes: Lipid metabolism > fatty acid biosynthesis > citrate shuttle > ATP-dependent citrate lyase heterodimer > alpha chain (6); Lipid metabolism > fatty acid biosynthesis > citrate shuttle > ATP-dependent citrate lyase heterodimer > beta chain (6)
